Pathway: Cornified envelope formation - Paenibacillus tianjinensis
KEGG pathway ptj04382
Organism: Paenibacillus tianjinensis (Prokaryotes > Bacteria > Bacilli > Paenibacillus)
Projected from a reference pathway through KEGG orthologs, so not all of it need apply to this organism.
Class: Organismal Systems > Development and regeneration

## Genes
- JRJ22_06935: glycoside hydrolase family 30 protein [K01201; EC 3.2.1.45]
- hutH (JRJ22_04425): histidine ammonia-lyase [K01745; EC 4.3.1.3]
